UMP biosynthesis via de novo pathway in Glycomyces buryatensis

Class: Pyrimidine metabolism. Proteins placed by automatic annotation (unreviewed entries).

Sub-pathway: (S)-dihydroorotate from bicarbonate
Step 1 of 3: carbamoyl-phosphate synthase (glutamine-hydrolyzing) (EC 6.3.5.5); glutaminase (EC 3.5.1.2). Genes: carA (FAB82_18605, A0A4S8Q5F1)
  hydrogencarbonate + L-glutamine + 2 ATP + H2O = carbamoyl phosphate + L-glutamate + 2 ADP + phosphate + 2 H(+) [RHEA:18633]
  L-glutamine + H2O = L-glutamate + NH4(+) [RHEA:15889]
Step 1 of 3: carbamoyl-phosphate synthase (glutamine-hydrolyzing) (EC 6.3.5.5); carbamoyl-phosphate synthase (ammonia) (EC 6.3.4.16). Genes: carB (FAB82_18600, A0A4S8Q376)
  hydrogencarbonate + L-glutamine + 2 ATP + H2O = carbamoyl phosphate + L-glutamate + 2 ADP + phosphate + 2 H(+) [RHEA:18633]
  hydrogencarbonate + NH4(+) + 2 ATP = carbamoyl phosphate + 2 ADP + phosphate + 2 H(+) [RHEA:18029]
Step 2 of 3: aspartate carbamoyltransferase (EC 2.1.3.2). Genes: pyrB (FAB82_18615, A0A4S8Q2S5)
  carbamoyl phosphate + L-aspartate = N-carbamoyl-L-aspartate + phosphate + H(+) [RHEA:20013]
Step 3 of 3: dihydroorotase (EC 3.5.2.3). Genes: pyrC (FAB82_18610, A0A4S8Q6Y0)
  (S)-dihydroorotate + H2O = N-carbamoyl-L-aspartate + H(+) [RHEA:24296]

Sub-pathway: orotate from (S)-dihydroorotate (quinone route)
Step 1 of 1: dihydroorotate dehydrogenase (quinone) (EC 1.3.5.2). Genes: pyrD (FAB82_18595, A0A4S8QBN6)
  (S)-dihydroorotate + a quinone = orotate + a quinol [RHEA:30187]

Sub-pathway: UMP from orotate
Step 1 of 2: orotate phosphoribosyltransferase (EC 2.4.2.10). Genes: pyrE (FAB82_17705, A0A4S8Q5A2)
  orotidine 5'-phosphate + diphosphate = orotate + 5-phospho-alpha-D-ribose 1-diphosphate [RHEA:10380]
Step 2 of 2: orotidine-5'-phosphate decarboxylase (EC 4.1.1.23). Genes: pyrF (FAB82_18590, A0A4S8Q3F3)
  orotidine 5'-phosphate + H(+) = UMP + CO2 [RHEA:11596]
